Spermidine biosynthesis in Bacillus timonensis

Class: Amine and polyamine biosynthesis. Proteins placed by automatic annotation (unreviewed entries).

Sub-pathway: spermidine from putrescine
Step 1 of 1: spermidine synthase (EC 2.5.1.16). Genes: speE (E1I69_19430, A0A4S3PNN9), speE (E1I69_11010, A0A4S3PSH0)
  S-adenosyl 3-(methylsulfanyl)propylamine + putrescine = S-methyl-5'-thioadenosine + spermidine + H(+) [RHEA:12721]
